Protein biosynthesis > ribosome biogenesis > rRNA biosynthesis > post-transcriptional rRNA modification > methylation > C/D small nucleolar ribonucleoprotein (snoRNP) rRNA methylation complex > auxiliary assembly component NUFIP
Setaria viridis, MapMan bin assignment (PLAZA 5.0)

Identifier: 17.1.1.2.1.5.5
Parent bin: Protein biosynthesis > ribosome biogenesis > rRNA biosynthesis > post-transcriptional rRNA modification > methylation > C/D small nucleolar ribonucleoprotein (snoRNP) rRNA methylation complex

Genes assigned to this bin (1):
- Sevir.5G362200
